Organism: Mus musculus (translated from human by orthology)

Regulation collected from pathway and interaction resources:
1. Binding partners, no direction known: Zfp446 [HINT, HuRI; PMID 31403225, 33961781]

Target: Znf18
Identifier: Q810A1
Protein name: Zinc finger protein 18